EMBL GEMs Nakamurella lactea DSM 19367: Purine and Pyrimidine Biosynthesis
Organism: Nakamurella lactea DSM 19367
24 reactions and 25 genes.
The model file names no subsystems; reactions are grouped by the subsystem or pathway that their identifiers have in BiGG, VMH, KEGG or MetaCyc, so a group may be only a fragment of its pathway.

- L-Aspartate + GTP + IMP → N6-(1,2-Dicarboxyethyl)-AMP + GDP + 2 H+ + Phosphate in the cytosol. Adenylosuccinate synthase (EC 6.3.4.4), encoded by WP_029138540.1.
- N6-(1,2-Dicarboxyethyl)-AMP ⇌ AMP + Fumarate in the cytosol. Adenylsuccinate lyase (EC 4.3.2.2), encoded by WP_029137677.1.
- (S)-2-[5-Amino-1-(5-phospho-D-ribosyl)imidazole-4-carboxamido]succinate ⇌ 5-Amino-1-(5-Phospho-D-ribosyl)imidazole-4-carboxamide + Fumarate in the cytosol. Adenylosuccinate lyase (EC 4.3.2.2), encoded by WP_029137677.1.
- 10-Formyltetrahydrofolate + 5-Amino-1-(5-Phospho-D-ribosyl)imidazole-4-carboxamide ⇌ 5-Formamido-1-(5-phospho-D-ribosyl)imidazole-4-carboxamide + 5,6,7,8-Tetrahydrofolate in the cytosol. Phosphoribosylaminoimidazolecarboxamide formyltransferase (EC 2.1.2.3), encoded by WP_051266971.1.
- H2O + IMP ⇌ 5-Formamido-1-(5-phospho-D-ribosyl)imidazole-4-carboxamide in the cytosol. IMP cyclohydrolase (EC 3.5.4.10), encoded by WP_051266971.1.
- 10-Formyltetrahydrofolate + N1-(5-Phospho-D-ribosyl)glycinamide ⇌ N2-Formyl-N1-(5-phospho-D-ribosyl)glycinamide + H+ + 5,6,7,8-Tetrahydrofolate in the cytosol. Phosphoribosylglycinamide formyltransferase (EC 2.1.2.2), encoded by WP_084614686.1.
- ATP + N2-Formyl-N1-(5-phospho-D-ribosyl)glycinamide + L-Glutamine + H2O → ADP + 2-(Formamido)-N1-(5-phospho-D-ribosyl)acetamidine + L-Glutamate + H+ + Phosphate in the cytosol. Phosphoribosylformylglycinamidine synthase (EC 6.3.5.3), encoded by WP_029137653.1 and WP_037365313.1.
- ATP + 2-(Formamido)-N1-(5-phospho-D-ribosyl)acetamidine → ADP + 5-amino-1-(5-phospho-D-ribosyl)imidazole + 2 H+ + Phosphate in the cytosol. Phosphoribosylaminoimidazole synthase (EC 6.3.3.1), encoded by WP_029137649.1.
- 5-amino-1-(5-phospho-D-ribosyl)imidazole + ATP + Bicarbonate → 5-phosphoribosyl-5-carboxyaminoimidazole + ADP + H+ + Phosphate in the cytosol. Phosphoribosylaminoimidazole carboxylase (EC 6.3.4.18), encoded by WP_029136268.1.
- 5-amino-1-(5-phospho-D-ribosyl)imidazole-4-carboxylate ⇌ 5-phosphoribosyl-5-carboxyaminoimidazole in the cytosol. Phosphoribosylaminoimidazole carboxylase (mutase rxn) (EC 5.4.99.18), encoded by WP_029136268.1.
- L-Aspartate + Carbamoyl phosphate → N-Carbamoyl-L-aspartate + H+ + Phosphate in the cytosol. Aspartate carbamoyltransferase (EC 2.1.3.2), encoded by WP_029138784.1.
- (S)-Dihydroorotate + H2O ⇌ N-Carbamoyl-L-aspartate + H+ in the cytosol. Dihydroorotase (EC 3.5.2.3), encoded by WP_029136571.1 or WP_029137516.1 or WP_029138783.1.
- ATP + L-Glutamine + H2O + UTP → ADP + CTP + L-Glutamate + 2 H+ + Phosphate in the cytosol. CTP synthase (glutamine) (EC 6.3.4.2), encoded by WP_051267191.1.
- (S)-Dihydroorotate + Ubiquinone-8 → Orotate + Ubiquinol-8 in the cytosol. Dihydoorotic acid dehydrogenase (quinone8), encoded by WP_037366882.1.
- Orotidine 5'-phosphate + Diphosphate ⇌ Orotate + 5-Phospho-alpha-D-ribose 1-diphosphate in the cytosol. Orotate phosphoribosyltransferase (EC 2.4.2.10), encoded by WP_084614904.1.
- L-Glutamine + H2O + 5-Phospho-alpha-D-ribose 1-diphosphate → L-Glutamate + Diphosphate + 5-Phospho-beta-D-ribosylamine in the cytosol. Glutamine phosphoribosyldiphosphate amidotransferase (EC 2.4.2.14), encoded by WP_029135667.1 or WP_084614610.1.
- ATP + Glycine + 5-Phospho-beta-D-ribosylamine ⇌ ADP + N1-(5-Phospho-D-ribosyl)glycinamide + H+ + Phosphate in the cytosol. Phosphoribosylglycinamide synthase (EC 6.3.4.13), encoded by WP_029138495.1.
- (S)-Dihydroorotate + Menaquinone 8 → Menaquinol 8 + Orotate in the cytosol. Dihydroorotic acid (menaquinone-8), encoded by WP_037366882.1.
- (S)-Dihydroorotate + O2 → Hydrogen peroxide + Orotate in the cytosol. Dihydoorotic acid dehydrogenase  irreversible (EC 1.3.99.11), encoded by WP_037366882.1.
- H2O + IMP + NAD+ → H+ + NADH + Xanthosine 5'-phosphate in the cytosol. IMP dehydrogenase (EC 1.1.1.205), encoded by WP_029136099.1 or WP_051266087.1.
- ATP + Ammonium + Xanthosine 5'-phosphate → AMP + GMP + 2 H+ + Diphosphate in the cytosol. GMP synthase (EC 6.3.5.2), encoded by WP_037362622.1 or WP_084614951.1.
- ATP + L-Glutamine + H2O + Xanthosine 5'-phosphate → AMP + L-Glutamate + GMP + 2 H+ + Diphosphate in the cytosol. GMP synthase (EC 6.3.5.2), encoded by WP_037362622.1 or WP_037365870.1 or WP_084614951.1.
- H+ + Orotidine 5'-phosphate → CO2 + UMP in the cytosol. Orotidine-5'-phosphate decarboxylase (EC 4.1.1.23), encoded by WP_029138780.1.
- 5-amino-1-(5-phospho-D-ribosyl)imidazole-4-carboxylate + L-Aspartate + ATP → (S)-2-[5-Amino-1-(5-phospho-D-ribosyl)imidazole-4-carboxamido]succinate + ADP + H+ + Phosphate in the cytosol. Phosphoribosylaminoimidazolesuccinocarboxamide synthase (EC 6.3.2.6), encoded by WP_029137669.1.

Genes: WP_029137677.1, WP_029138540.1, WP_051266971.1, WP_029136268.1, WP_029138784.1, WP_051267191.1, WP_037366882.1, WP_029136571.1, WP_029137516.1, WP_029138783.1, WP_084614686.1, WP_029135667.1, WP_084614610.1, WP_037362622.1, WP_084614951.1, WP_037365870.1, WP_029136099.1, WP_051266087.1, WP_029138780.1, WP_084614904.1, WP_029138495.1, WP_029137649.1, WP_029137669.1, WP_029137653.1, WP_037365313.1